Membrane Metabolism in Marinilactibacillus psychrotolerans DSM 19582
Subsystem of EMBL GEMs Marinilactibacillus psychrotolerans DSM 19582, a genome-scale metabolic model of Marinilactibacillus psychrotolerans DSM 19582. It holds 9 reactions.
The model file names no subsystems; reactions are grouped by the subsystem or pathway that their identifiers have in BiGG, VMH, KEGG or MetaCyc, so a group may be only a fragment of its pathway.

1. FASm220
   3 H+ + (S)-Methylmalonyl-CoA + 2 NADPH + Arachidic acid -> CO2 + CoA + H2O + 2 NADP+ + Methyl behenic acid  (cytosol)

2. FASm240
   3 H+ + (S)-Methylmalonyl-CoA + 2 NADPH + Methyl behenic acid -> CO2 + CoA + H2O + 2 NADP+ + Dimethyl lignoceric acid  (cytosol)

3. FASm260
   3 H+ + (S)-Methylmalonyl-CoA + 2 NADPH + Dimethyl lignoceric acid -> CO2 + CoA + H2O + 2 NADP+ + Tri-methyl hexacosanoate  (cytosol)

4. FASm280
   3 H+ + (S)-Methylmalonyl-CoA + 2 NADPH + Tri-methyl hexacosanoate -> CO2 + CoA + H2O + 2 NADP+ + Tetra-methyl octacosanoate  (cytosol)

5. PDIMAS
   2 H+ + 2 Tetra-methyl octacosanoate + Phthiocerol A -> 2 H2O + Phthiocerol dimycocerosate A (Mtb)  (cytosol)

6. PREPTHS
   14 H+ + 2 Malonyl-CoA + 2 (S)-Methylmalonyl-CoA + 10 NADPH + Eicosanoyl-ACP (n-C20:0) -> 2 CO2 + 4 CoA + 5 H2O + 10 NADP+ + Phthiocerol precursor bound ACP  (cytosol)

7. PREPHACPH
   H2O + Phthiocerol precursor bound ACP -> Acyl carrier protein + H+ + Phthiocerol precursor  (cytosol)

8. PHTHDLS
   H+ + Phthiocerol precursor -> CO2 + Phthiodolone  (cytosol)

9. PHTHS
   S-Adenosyl-L-methionine + NADPH + Phthiodolone -> S-Adenosyl-L-homocysteine + NADP+ + Phthiocerol A  (cytosol)